Purine nucleoside salvage in Actinocatenispora rupis

Class: Purine metabolism. Proteins placed by automatic annotation (unreviewed entries).

Member: purine-nucleoside phosphorylase (EC 2.4.2.1). Genes: Aru02nite_15670 (A0A8J3J790)
  a purine D-ribonucleoside + phosphate = a purine nucleobase + alpha-D-ribose 1-phosphate [RHEA:19805]
